A KEGG organism pathway
Organism: Zymoseptoria tritici (Eukaryotes > Fungi > Ascomycetes > Dothideomycetes)
Projected from a reference pathway through KEGG orthologs, so not all of it need apply to this organism.

[Reactions]
1D-myo-Inositol 3-phosphate => myo-Inositol. 1D-myo-Inositol 3-phosphate + H2O <=> myo-Inositol + Orthophosphate (R01187, EC 3.1.3.25). Catalysed by myo-inositol-1(or 4)-monophosphatase: qa-x (MYCGRDRAFT_54764), MYCGRDRAFT_42182, MYCGRDRAFT_38706.
myo-Inositol + CDP-diacylglycerol => 1-Phosphatidyl-D-myo-inositol. CDP-diacylglycerol + myo-Inositol <=> CMP + 1-Phosphatidyl-D-myo-inositol (R01802, EC 2.7.8.11). Catalysed by CDP-diacylglycerol--inositol 3-phosphatidyltransferase: MYCGRDRAFT_37538.
1-Phosphatidyl-D-myo-inositol => 1,2-Diacyl-sn-glycerol + Inositol 1-phosphate. 1-Phosphatidyl-D-myo-inositol + H2O <=> Inositol 1-phosphate + 1,2-Diacyl-sn-glycerol (R03332, EC 3.1.4.11). Catalysed by phosphatidylinositol phospholipase C, delta: MYCGRDRAFT_66273.
Inositol 1-phosphate => myo-Inositol. Inositol 1-phosphate + H2O <=> myo-Inositol + Orthophosphate (R01185, EC 3.1.3.25). Catalysed by myo-inositol-1(or 4)-monophosphatase: qa-x, MYCGRDRAFT_42182, MYCGRDRAFT_38706.
Phosphatidate => CDP-diacylglycerol. CTP + Phosphatidate <=> Diphosphate + CDP-diacylglycerol (R01799, EC 2.7.7.41). Catalysed by phosphatidate cytidylyltransferase: MYCGRDRAFT_110994.
1-Phosphatidyl-D-myo-inositol => 1-Phosphatidyl-1D-myo-inositol 4-phosphate. ATP + 1-Phosphatidyl-D-myo-inositol <=> ADP + 1-Phosphatidyl-1D-myo-inositol 4-phosphate (R03361, EC 2.7.1.67). Catalysed by phosphatidylinositol 4-kinase A: MgStt4 (MYCGRDRAFT_86708); phosphatidylinositol 4-kinase type 2: MgSTT4 (MYCGRDRAFT_75991); phosphatidylinositol 4-kinase B: MYCGRDRAFT_99715.
1-Phosphatidyl-1D-myo-inositol 4-phosphate => 1-Phosphatidyl-D-myo-inositol 4,5-bisphosphate. ATP + 1-Phosphatidyl-1D-myo-inositol 4-phosphate <=> ADP + 1-Phosphatidyl-D-myo-inositol 4,5-bisphosphate (R03469, EC 2.7.1.68). Catalysed by 1-phosphatidylinositol-4-phosphate 5-kinase: MYCGRDRAFT_10540.
1-Phosphatidyl-D-myo-inositol 4,5-bisphosphate => D-myo-Inositol 1,4,5-trisphosphate + 1,2-Diacyl-sn-glycerol. 1-Phosphatidyl-D-myo-inositol 4,5-bisphosphate + H2O <=> D-myo-Inositol 1,4,5-trisphosphate + 1,2-Diacyl-sn-glycerol (R03435, EC 3.1.4.11). Catalysed by phosphatidylinositol phospholipase C, delta: MYCGRDRAFT_66273.
myo-Inositol 4-phosphate => myo-Inositol. myo-Inositol 4-phosphate + H2O <=> myo-Inositol + Orthophosphate (R01186, EC 3.1.3.25). Catalysed by myo-inositol-1(or 4)-monophosphatase: qa-x, MYCGRDRAFT_42182, MYCGRDRAFT_38706.
1D-myo-Inositol 1,3,4,6-tetrakisphosphate => 1D-myo-Inositol 1,3,4,5,6-pentakisphosphate. ATP + 1D-myo-Inositol 1,3,4,6-tetrakisphosphate <=> ADP + 1D-myo-Inositol 1,3,4,5,6-pentakisphosphate (R03478, EC 2.7.1.140). Catalysed by inositol-polyphosphate multikinase: MYCGRDRAFT_47390.
Phytic acid => 1-Diphosinositol pentakisphosphate. ATP + Phytic acid <=> ADP + 1-Diphosinositol pentakisphosphate (R05799, EC 2.7.4.24). Catalysed by inositol-hexakisphosphate/diphosphoinositol-pentakisphosphate 1-kinase: MYCGRDRAFT_37885.
1-Diphosinositol pentakisphosphate => 1D-myo-Inositol 1,5-bis(diphosphate) 2,3,4,6-tetrakisphosphate. ATP + 1-Diphosinositol pentakisphosphate <=> ADP + 1D-myo-Inositol 1,5-bis(diphosphate) 2,3,4,6-tetrakisphosphate (R10548, EC 2.7.4.21). Catalysed by inositol-hexakisphosphate 5-kinase: MYCGRDRAFT_95859.
Phytic acid => 5-PP-InsP5. ATP + Phytic acid <=> ADP + 5-PP-InsP5 (R09087, EC 2.7.4.21). Catalysed by inositol-hexakisphosphate 5-kinase: MYCGRDRAFT_95859.
5-PP-InsP5 => 1D-myo-Inositol 1,5-bis(diphosphate) 2,3,4,6-tetrakisphosphate. ATP + 5-PP-InsP5 <=> ADP + 1D-myo-Inositol 1,5-bis(diphosphate) 2,3,4,6-tetrakisphosphate (R08964, EC 2.7.4.24). Catalysed by inositol-hexakisphosphate/diphosphoinositol-pentakisphosphate 1-kinase: MYCGRDRAFT_37885.
1D-myo-Inositol 1,3,4,5-tetrakisphosphate => 1D-myo-Inositol 1,3,4,5,6-pentakisphosphate. ATP + 1D-myo-Inositol 1,3,4,5-tetrakisphosphate <=> ADP + 1D-myo-Inositol 1,3,4,5,6-pentakisphosphate (R10953, EC 2.7.1.151). Catalysed by inositol-polyphosphate multikinase: MYCGRDRAFT_47390.
D-myo-Inositol 1,4,5-trisphosphate => 1D-myo-Inositol 1,4,5,6-tetrakisphosphate. ATP + D-myo-Inositol 1,4,5-trisphosphate <=> ADP + 1D-myo-Inositol 1,4,5,6-tetrakisphosphate (R05800, EC 2.7.1.151). Catalysed by inositol-polyphosphate multikinase: MYCGRDRAFT_47390.
1D-myo-Inositol 1,4,5,6-tetrakisphosphate => 1D-myo-Inositol 1,3,4,5,6-pentakisphosphate. ATP + 1D-myo-Inositol 1,4,5,6-tetrakisphosphate <=> ADP + 1D-myo-Inositol 1,3,4,5,6-pentakisphosphate (R05801, EC 2.7.1.151). Catalysed by inositol-polyphosphate multikinase: MYCGRDRAFT_47390.
1-Phosphatidyl-D-myo-inositol 4,5-bisphosphate => 1-Phosphatidyl-1D-myo-inositol 4-phosphate. 1-Phosphatidyl-D-myo-inositol 4,5-bisphosphate + H2O <=> 1-Phosphatidyl-1D-myo-inositol 4-phosphate + Orthophosphate (R04404, EC 3.1.3.36). Catalysed by inositol polyphosphate 5-phosphatase INPP5B/F: MYCGRDRAFT_74724; synaptojanin: MYCGRDRAFT_74214.
1-Phosphatidyl-D-myo-inositol => 1-Phosphatidyl-1D-myo-inositol 3-phosphate. ATP + 1-Phosphatidyl-D-myo-inositol <=> ADP + 1-Phosphatidyl-1D-myo-inositol 3-phosphate (R03362, EC 2.7.1.137). Catalysed by phosphatidylinositol 3-kinase: MYCGRDRAFT_70260.
1-Phosphatidyl-1D-myo-inositol 3-phosphate => 1-Phosphatidyl-1D-myo-inositol 3,5-bisphosphate. ATP + 1-Phosphatidyl-1D-myo-inositol 3-phosphate <=> ADP + 1-Phosphatidyl-1D-myo-inositol 3,5-bisphosphate (R05802, EC 2.7.1.150). Catalysed by 1-phosphatidylinositol-3-phosphate 5-kinase: MYCGRDRAFT_41102.
1-Phosphatidyl-1D-myo-inositol 3,5-bisphosphate => 1-Phosphatidyl-1D-myo-inositol 5-phosphate. 1-Phosphatidyl-1D-myo-inositol 3,5-bisphosphate + H2O <=> 1-Phosphatidyl-1D-myo-inositol 5-phosphate + Orthophosphate (R10928, EC 3.1.3.95). Catalysed by myotubularin-related protein 6/7/8: MYCGRDRAFT_21242.
Phosphatidylinositol-3,4,5-trisphosphate => 1-Phosphatidyl-1D-myo-inositol 3,4-bisphosphate. Phosphatidylinositol-3,4,5-trisphosphate + H2O <=> 1-Phosphatidyl-1D-myo-inositol 3,4-bisphosphate + Orthophosphate (R09827, EC 3.1.3.36). Catalysed by inositol polyphosphate 5-phosphatase INPP5B/F: MYCGRDRAFT_74724; synaptojanin: MYCGRDRAFT_74214.
1-Phosphatidyl-1D-myo-inositol 4-phosphate => 1,2-Diacyl-sn-glycerol + 1D-myo-Inositol 1,4-bisphosphate. 1-Phosphatidyl-1D-myo-inositol 4-phosphate + H2O <=> 1D-myo-Inositol 1,4-bisphosphate + 1,2-Diacyl-sn-glycerol (R10952, EC 3.1.4.11). Catalysed by phosphatidylinositol phospholipase C, delta: MYCGRDRAFT_66273.
1-Phosphatidyl-1D-myo-inositol 4-phosphate => 1-Phosphatidyl-D-myo-inositol. 1-Phosphatidyl-1D-myo-inositol 4-phosphate + H2O <=> 1-Phosphatidyl-D-myo-inositol + Orthophosphate (R11680, EC 3.1.3.-). Catalysed by phosphatidylinositol 4-phosphatase: MYCGRDRAFT_58320.
1-Phosphatidyl-D-myo-inositol => 1-Phosphatidyl-1D-myo-inositol 5-phosphate. ATP + 1-Phosphatidyl-D-myo-inositol <=> ADP + 1-Phosphatidyl-1D-myo-inositol 5-phosphate (R10951, EC 2.7.1.150). Catalysed by 1-phosphatidylinositol-3-phosphate 5-kinase: MYCGRDRAFT_41102.

[Other genes on the map]
Pkc1b (MYCGRDRAFT_87605): kinase C-like protein [K02677; EC 2.7.11.13]
MYCGRDRAFT_99564: calcium ion binding, calmodulin [K02183]

Name of this pathway: Phosphatidylinositol signaling system - Zymoseptoria tritici
KEGG pathway ztr04070
Class: Environmental Information Processing > Signal transduction
